Organism: Mus musculus (translated from human by orthology)

Regulation collected from pathway and interaction resources:
Dlg4 (MAGUK scaffold protein DLG4) activates [this gene product] [HPRD, SIGNOR; PMID 15673434, 21068316]
Camk2a (Calcium/calmodulin-dependent protein kinase type II subunit alpha) acts on [this gene product] [HPRD, PhosphoPoint; PMID 15673434]
Signalling regulators without a cited paper, each acts on [this gene product]: Cdk2 [PhosphoSite, iPTMnet]; Mapk1 [iPTMnet]
Foxp3 (Forkhead box protein P3) regulates transcription of [this gene product] [HTRIdb; PMID 20554955]
Phosphorylation at Ser1561 by Mapk1 [PhosphoSite]; Cdk2 [PhosphoSite]

Target: Tanc1
Identifier: Q0VGY8
Protein name: Protein TANC1